MapMan bin: Protein translocation > nucleus > nucleocytoplasmic transport > nuclear pore complex (NPC) > inner ring
Species: Setaria italica
Database: MapMan bin assignment (PLAZA 5.0)
Identifier: 23.5.1.1.2
Parent bin: Protein translocation > nucleus > nucleocytoplasmic transport > nuclear pore complex (NPC)
Child terms with annotated genes: Protein translocation > nucleus > nucleocytoplasmic transport > nuclear pore complex (NPC) > inner ring > scaffold nucleoporin (NUP205) (1); Protein translocation > nucleus > nucleocytoplasmic transport > nuclear pore complex (NPC) > inner ring > scaffold nucleoporin (NUP188) (1); Protein translocation > nucleus > nucleocytoplasmic transport > nuclear pore complex (NPC) > inner ring > scaffold nucleoporin (NUP155) (2); Protein translocation > nucleus > nucleocytoplasmic transport > nuclear pore complex (NPC) > inner ring > scaffold nucleoporin (CPR5) (2)

Protein translocation > nucleus > nucleocytoplasmic transport > nuclear pore complex (NPC) > inner ring > scaffold nucleoporin (NUP205) (1):
Seita.1G044300

Protein translocation > nucleus > nucleocytoplasmic transport > nuclear pore complex (NPC) > inner ring > scaffold nucleoporin (NUP188) (1):
Seita.9G285600

Protein translocation > nucleus > nucleocytoplasmic transport > nuclear pore complex (NPC) > inner ring > scaffold nucleoporin (NUP155) (2):
- Seita.7G105700
- Seita.9G485300

Protein translocation > nucleus > nucleocytoplasmic transport > nuclear pore complex (NPC) > inner ring > scaffold nucleoporin (CPR5) (2):
Seita.1G334300, Seita.5G428700
